Organism: Channa argus. Proteins placed by automatic annotation (unreviewed entries).

Member: 3-demethylubiquinol 3-O-methyltransferase (EC 2.1.1.64); polyprenyldihydroxybenzoate methyltransferase (EC 2.1.1.114). Genes: COQ3 (EXN66_Car007246, A0A6G1PML2)
  a 3-demethylubiquinol + S-adenosyl-L-methionine = a ubiquinol + S-adenosyl-L-homocysteine + H(+) [RHEA:44380]
  a 3-demethylubiquinone + S-adenosyl-L-methionine = a ubiquinone + S-adenosyl-L-homocysteine [RHEA:81215]
  a 3,4-dihydroxy-5-(all-trans-polyprenyl)benzoate + S-adenosyl-L-methionine = a 4-hydroxy-3-methoxy-5-(all-trans-polyprenyl)benzoate + S-adenosyl-L-homocysteine + H(+) [RHEA:44452]
Member: 4-hydroxybenzoate polyprenyltransferase (EC 2.5.1.39). Genes: COQ2 (EXN66_Car011181, A0A6G1PYZ8)
  an all-trans-polyprenyl diphosphate + 4-hydroxybenzoate = a 4-hydroxy-3-(all-trans-polyprenyl)benzoate + diphosphate [RHEA:44504]
  all-trans-decaprenyl diphosphate + 4-hydroxybenzoate = 4-hydroxy-3-(all-trans-decaprenyl)benzoate + diphosphate [RHEA:44564]
  all-trans-nonaprenyl diphosphate + 4-hydroxybenzoate = 4-hydroxy-3-(all-trans-nonaprenyl)benzoate + diphosphate [RHEA:17709]
Member: 4-hydroxybenzoate polyprenyltransferase (EC 2.5.1.39). Genes: EXN66_Car012275 (A0A6G1Q270)
  all-trans-decaprenyl diphosphate + 4-hydroxybenzoate = 4-hydroxy-3-(all-trans-decaprenyl)benzoate + diphosphate [RHEA:44564]
  menadiol + (2E,6E,10E)-geranylgeranyl diphosphate = menaquinol-4 + diphosphate [RHEA:74083]
Member: 3-demethoxyubiquinol 3-hydroxylase (EC 1.14.99.60). Genes: COQ7 (EXN66_Car002943, A0A6G1PAE9)
  a 5-methoxy-2-methyl-3-(all-trans-polyprenyl)benzene-1,4-diol + AH2 + O2 = a 3-demethylubiquinol + A + H2O [RHEA:50908]
Member: 4-hydroxy-3-methoxy-5-polyprenylbenzoate decarboxylase (EC 4.1.1.130). Genes: COQ4 (EXN66_Car017686, A0A6G1QIC2)
  a 4-hydroxy-3-methoxy-5-(all-trans-polyprenyl)benzoate + H(+) = a 2-methoxy-6-(all-trans-polyprenyl)phenol + CO2 [RHEA:81179]
Member: 4-hydroxy-3-polyprenylbenzoate 5-hydroxylase (EC 1.14.15.45); 2-methoxy-6-polyprenylphenol 4-hydroxylase (EC 1.14.15.46). Genes: COQ6 (EXN66_Car016944, A0A6G1QGM7)
  a 4-hydroxy-3-(all-trans-polyprenyl)benzoate + 2 reduced [2Fe-2S]-[ferredoxin] + O2 + 2 H(+) = a 3,4-dihydroxy-5-(all-trans-polyprenyl)benzoate + 2 oxidized [2Fe-2S]-[ferredoxin] + H2O [RHEA:81195]
  a 2-methoxy-6-(all-trans-polyprenyl)phenol + 2 reduced [2Fe-2S]-[ferredoxin] + O2 + 2 H(+) = a 2-methoxy-6-(all-trans-polyprenyl)benzene-1,4-diol + 2 oxidized [2Fe-2S]-[ferredoxin] + H2O [RHEA:81183]
Other members. Genes: EXN66_Car004912 (A0A6G1PG11), EXN66_Car018411 (A0A6G1QK88)

Pathway: ubiquinone biosynthesis (cofactor biosynthesis) in Channa argus.
